Pentose phosphate pathway in Paenibacillus larvae subsp. larvae DSM 25430

Class: Carbohydrate degradation. Proteins placed by automatic annotation (unreviewed entries).

Sub-pathway: D-ribose 5-phosphate from D-ribulose 5-phosphate (non-oxidative stage)
Step 1 of 1: ribose-5-phosphate isomerase (EC 5.3.1.6). Genes: rpiA (ERIC2_c12190, V9W5V7)
  aldehydo-D-ribose 5-phosphate = D-ribulose 5-phosphate [RHEA:14657]

Sub-pathway: D-glyceraldehyde 3-phosphate and beta-D-fructose 6-phosphate from D-ribose 5-phosphate and D-xylulose 5-phosphate (non-oxidative stage)
Step 2 of 3: transaldolase (EC 2.2.1.2). Genes: tal (ERIC2_c11910, V9W7D8)
  D-sedoheptulose 7-phosphate + D-glyceraldehyde 3-phosphate = D-erythrose 4-phosphate + beta-D-fructose 6-phosphate [RHEA:17053]

Sub-pathway: D-ribulose 5-phosphate from D-glucose 6-phosphate (oxidative stage)
Step 1 of 3: glucose-6-phosphate dehydrogenase (NADP(+)) (EC 1.1.1.49); glucose-6-phosphate dehydrogenase [NAD(P)(+)] (EC 1.1.1.363). Genes: zwf (ERIC2_c30610, V9W742)
  D-glucose 6-phosphate + NADP(+) = 6-phospho-D-glucono-1,5-lactone + NADPH + H(+) [RHEA:15841]
Step 3 of 3: phosphogluconate dehydrogenase (NADP(+)-dependent, decarboxylating) (EC 1.1.1.44). Genes: yqjI (ERIC2_c23310, V9W516)
  6-phospho-D-gluconate + NADP(+) = D-ribulose 5-phosphate + CO2 + NADPH [RHEA:10116]
